# Porphyrin metabolism - Herbaspirillum sp. meg3
KEGG pathway hee00860
Organism: Herbaspirillum sp. meg3 (Prokaryotes > Bacteria > Betaproteobacteria > Herbaspirillum)
Genes are placed on KEGG's reference pathway by orthology. The organism may not use every step.
Class: Metabolism > Metabolism of cofactors and vitamins

Porphyrins are a group of chemical compounds with the backbone ring structure consisting of four linked pyrrole units. Metal complexes of porphyrins, as well as those of corrinoids with the one-carbon shorter ring structure, play important biological roles. They include iron-containing heme, magnesium-containing chlorophyll, nickel-containing coenzyme F430 and cobalt-containing cobamide (such as vitamin B12 coenzyme) as shown in this map.

## Heme biosynthesis, plants and bacteria, glutamate => heme (module M00121, complete in this genome)
(1) L-Glutamate => L-Glutamyl-tRNA(Glu). tRNA(Glu) + L-Glutamate + ATP <=> L-Glutamyl-tRNA(Glu) + Diphosphate + AMP (R05578, EC 6.1.1.17). Catalysed by glutamyl-tRNA synthetase: hmeg3_15170.
(2) L-Glutamyl-tRNA(Glu) => (S)-4-Amino-5-oxopentanoate. L-Glutamyl-tRNA(Glu) + NADPH + H+ <=> (S)-4-Amino-5-oxopentanoate + tRNA(Glu) + NADP+ (R04109, EC 1.2.1.70). Catalysed by glutamyl-tRNA reductase: hmeg3_02950.
(3) (S)-4-Amino-5-oxopentanoate => 5-Aminolevulinate. 5-Aminolevulinate <=> (S)-4-Amino-5-oxopentanoate (R02272, EC 5.4.3.8). Catalysed by glutamate-1-semialdehyde 2,1-aminomutase: hemL (hmeg3_04740).
(4) 5-Aminolevulinate => Porphobilinogen. 2 5-Aminolevulinate <=> Porphobilinogen + 2 H2O (R00036, EC 4.2.1.24). Catalysed by porphobilinogen synthase: hmeg3_22650.
(5) Porphobilinogen => Hydroxymethylbilane. 4 Porphobilinogen + H2O <=> Hydroxymethylbilane + 4 Ammonia (R00084, EC 2.5.1.61). Catalysed by hydroxymethylbilane synthase: hmeg3_16905.
(6) Hydroxymethylbilane => Uroporphyrinogen III. Hydroxymethylbilane <=> Uroporphyrinogen III + H2O (R03165, EC 4.2.1.75). Catalysed by uroporphyrinogen-III synthase: hmeg3_16900.
(7) Uroporphyrinogen III => Coproporphyrinogen III. Uroporphyrinogen III <=> Coproporphyrinogen III + 4 CO2 (R03197, EC 4.1.1.37). Catalysed by uroporphyrinogen decarboxylase: hmeg3_02480.
(8) Coproporphyrinogen III => Protoporphyrinogen IX. Coproporphyrinogen III + Oxygen <=> Protoporphyrinogen IX + 2 CO2 + 2 H2O (R03220, EC 1.3.3.3). Catalysed by coproporphyrinogen III oxidase: hmeg3_18820. Alternatively: Coproporphyrinogen III + 2 S-Adenosyl-L-methionine <=> Protoporphyrinogen IX + 2 CO2 + 2 L-Methionine + 2 5'-Deoxyadenosine (R06895, EC 1.3.98.3). Catalysed by oxygen-independent coproporphyrinogen III oxidase: hemN (hmeg3_12190).
(9) Protoporphyrinogen IX => Protoporphyrin. Protoporphyrinogen IX + 3 Acceptor <=> Protoporphyrin + 3 Reduced acceptor (R12605, EC 1.3.99.-). Catalysed by protoporphyrinogen IX oxidase: hmeg3_09310, hmeg3_20500.
(10) Protoporphyrin => Heme. Protoporphyrin + Fe2+ <=> Heme + 2 H+ (R00310, EC 4.98.1.1). Catalysed by protoporphyrin/coproporphyrin ferrochelatase: hmeg3_20395.

## Cobalamin biosynthesis, cobyrinate a,c-diamide => cobalamin (module M00122, complete in this genome)
(1) Cob(II)yrinate a,c diamide => Adenosyl cobyrinate a,c diamide. 2 ATP + 2 Cob(II)yrinate a,c diamide + [Reduced NADPH---hemoprotein reductase] <=> 2 Triphosphate + 2 Adenosyl cobyrinate a,c diamide + [Oxidized NADPH---hemoprotein reductase] (R12184, EC 2.5.1.17). Catalysed by cob(I)alamin adenosyltransferase: hmeg3_04820; cob(I)alamin adenosyltransferase: cobO (hmeg3_12390).
(2) Adenosyl cobyrinate a,c diamide => Adenosyl cobyrinate hexaamide. Adenosyl cobyrinate a,c diamide + 4 L-Glutamine + 4 ATP + 4 H2O <=> Adenosyl cobyrinate hexaamide + 4 L-Glutamate + 4 Orthophosphate + 4 ADP (R05225, EC 6.3.5.10). Catalysed by adenosylcobyric acid synthase: hmeg3_12360.
(3) Adenosyl cobyrinate hexaamide => Adenosyl cobinamide. ATP + Adenosyl cobyrinate hexaamide + (R)-1-Aminopropan-2-ol <=> ADP + Orthophosphate + Adenosyl cobinamide (R07302, EC 6.3.1.10). Catalysed by cobalamin biosynthesis protein CobC: hmeg3_12365; adenosylcobinamide-phosphate synthase: hmeg3_12370, hmeg3_16015.
(4) Adenosyl cobinamide => Adenosyl cobinamide phosphate. Adenosyl cobinamide + ATP <=> Adenosyl cobinamide phosphate + ADP (R05221, EC 2.7.1.156). Catalysed by adenosylcobinamide kinase / adenosylcobinamide-phosphate guanylyltransferase: hmeg3_12375. Alternatively: Adenosyl cobinamide + GTP <=> Adenosyl cobinamide phosphate + GDP (R06558, EC 2.7.1.156). Catalysed by adenosylcobinamide kinase / adenosylcobinamide-phosphate guanylyltransferase: hmeg3_12375.
- Alternative to steps 3-4: Adenosyl cobyrinate hexaamide => Adenosyl cobinamide phosphate. Adenosyl cobyrinate hexaamide + D-1-Aminopropan-2-ol O-phosphate + ATP <=> Adenosyl cobinamide phosphate + ADP + Orthophosphate (R06529, EC 6.3.1.10). Catalysed by cobalamin biosynthesis protein CobC: hmeg3_12365; adenosylcobinamide-phosphate synthase: hmeg3_12370, hmeg3_16015.
(5) Adenosyl cobinamide phosphate => Adenosine-GDP-cobinamide. Adenosyl cobinamide phosphate + GTP <=> Adenosine-GDP-cobinamide + Diphosphate (R05222, EC 2.7.7.62). Catalysed by adenosylcobinamide kinase / adenosylcobinamide-phosphate guanylyltransferase: hmeg3_12375.
(6) New starting compound: Dimethylbenzimidazole => N1-(5-Phospho-alpha-D-ribosyl)-5,6-dimethylbenzimidazole. Nicotinate D-ribonucleotide + Dimethylbenzimidazole <=> Nicotinate + N1-(5-Phospho-alpha-D-ribosyl)-5,6-dimethylbenzimidazole + H+ (R04148, EC 2.4.2.21). Catalysed by nicotinate-nucleotide--dimethylbenzimidazole phosphoribosyltransferase: cobT (hmeg3_16615).
(7) N1-(5-Phospho-alpha-D-ribosyl)-5,6-dimethylbenzimidazole => alpha-Ribazole. N1-(5-Phospho-alpha-D-ribosyl)-5,6-dimethylbenzimidazole + H2O <=> alpha-Ribazole + Orthophosphate (R04594, EC 3.1.3.73). Catalysed by alpha-ribazole phosphatase: hmeg3_16605.
(8) Adenosine-GDP-cobinamide + alpha-Ribazole => Cobamide coenzyme. Cobamide coenzyme + GMP <=> Adenosine-GDP-cobinamide + alpha-Ribazole (R05223, EC 2.7.8.26). Catalysed by adenosylcobinamide-GDP ribazoletransferase: hmeg3_16610.

## Cobalamin biosynthesis, anaerobic, uroporphyrinogen III => sirohydrochlorin => cobyrinate a,c-diamide (module M00924, partly present)
(1) Uroporphyrinogen III => Precorrin 2. 2 S-Adenosyl-L-methionine + Uroporphyrinogen III <=> 2 S-Adenosyl-L-homocysteine + Precorrin 2 (R03194, EC 2.1.1.107). Catalysed by uroporphyrin-III C-methyltransferase: cobA (hmeg3_15320); uroporphyrin-III C-methyltransferase: hmeg3_16895.
(2) Precorrin 2 => Sirohydrochlorin. Reaction R03947. No gene is listed for this step.
(3) Sirohydrochlorin => Cobalt-sirohydrochlorin. Sirohydrochlorin + Cobalt ion <=> Cobalt-sirohydrochlorin + 2 H+ (R05807, EC 4.99.1.3). Catalysed by sirohydrochlorin cobaltochelatase: hmeg3_15330.
(4) Cobalt-sirohydrochlorin => Cobalt-factor III. Cobalt-sirohydrochlorin + S-Adenosyl-L-methionine <=> Cobalt-factor III + S-Adenosyl-L-homocysteine (R05808, EC 2.1.1.151). Catalysed by precorrin-2/cobalt-factor-2 C20-methyltransferase: cobI (hmeg3_12415).
(5) Cobalt-factor III => Cobalt-precorrin 4. Reaction R11580. No gene is listed for this step.
(6) Cobalt-precorrin 4 => Cobalt-precorrin 5A. Cobalt-precorrin 4 + S-Adenosyl-L-methionine <=> Cobalt-precorrin 5A + S-Adenosyl-L-homocysteine (R05810, EC 2.1.1.271). Catalysed by precorrin-4/cobalt-precorrin-4 C11-methyltransferase: cobM (hmeg3_12410).
(7) Cobalt-precorrin 5A => Cobalt-precorrin 5B. Cobalt-precorrin 5A + H2O <=> Cobalt-precorrin 5B + Acetaldehyde (R07772, EC 3.7.1.12). Catalysed by cobalt-precorrin 5A hydrolase: hmeg3_12405.
(8) Cobalt-precorrin 5B => Cobalt-precorrin 6. Cobalt-precorrin 5B + S-Adenosyl-L-methionine <=> Cobalt-precorrin 6 + S-Adenosyl-L-homocysteine (R07773, EC 2.1.1.195). Catalysed by cobalt-precorrin-5B (C1)-methyltransferase: cbiD (hmeg3_12420).
(9) Cobalt-precorrin 6 => Cobalt-dihydro-precorrin 6. Reaction R05812. No gene is listed for this step.
(10) Cobalt-dihydro-precorrin 6 => Cobalt-precorrin 7. Reaction R07774. No gene is listed for this step.
(11) Cobalt-precorrin 7 => Cobalt-precorrin 8. Cobalt-precorrin 7 + S-Adenosyl-L-methionine <=> Cobalt-precorrin 8 + S-Adenosyl-L-homocysteine (R07775, EC 2.1.1.289). Catalysed by cobalt-precorrin-7 (C5)-methyltransferase: cbiE (hmeg3_12430).
(12) Cobalt-precorrin 8 <=> Cobyrinate (R05814, EC 5.4.99.60). Catalysed by precorrin-8X/cobalt-precorrin-8 methylmutase: hmeg3_12425.
(13) Cobyrinate => Cob(II)yrinate a,c diamide. Cobyrinate + 2 L-Glutamine + 2 ATP + 2 H2O <=> Cob(II)yrinate a,c diamide + 2 L-Glutamate + 2 ADP + 2 Orthophosphate (R05815, EC 6.3.5.11). Catalysed by cobyrinic acid a,c-diamide synthase: hmeg3_12385.

## Further reactions
- Precorrin 2 => Precorrin 3A. S-Adenosyl-L-methionine + Precorrin 2 <=> S-Adenosyl-L-homocysteine + Precorrin 3A + H+ (R03948, EC 2.1.1.130). Catalysed by precorrin-2/cobalt-factor-2 C20-methyltransferase: cobI.
- Precorrin 4 => Precorrin 5. S-Adenosyl-L-methionine + Precorrin 4 <=> S-Adenosyl-L-homocysteine + Precorrin 5 (R05181, EC 2.1.1.133). Catalysed by precorrin-4/cobalt-precorrin-4 C11-methyltransferase: cobM.
- Precorrin 8X <=> Hydrogenobyrinate (R05177, EC 5.4.99.61). Catalysed by precorrin-8X/cobalt-precorrin-8 methylmutase: hmeg3_12425.
- Hydrogenobyrinate => Hydrogenobyrinate a,c diamide. Hydrogenobyrinate + 2 L-Glutamine + 2 ATP + 2 H2O <=> Hydrogenobyrinate a,c diamide + 2 Orthophosphate + 2 L-Glutamate + 2 ADP (R05224, EC 6.3.5.9). Catalysed by cobyrinic acid a,c-diamide synthase: hmeg3_12385.
- Hydrogenobyrinate a,c diamide => Cob(II)yrinate a,c diamide. Hydrogenobyrinate a,c diamide + Cobalt ion + ATP + H2O <=> Cob(II)yrinate a,c diamide + Orthophosphate + ADP + H+ (R05227, EC 6.6.1.2). Catalysed by cobaltochelatase CobN: hmeg3_12440.
- Coproporphyrin III => Fe-coproporphyrin III. Fe-coproporphyrin III + 2 H+ <=> Coproporphyrin III + Fe2+ (R11329, EC 4.99.1.9). Catalysed by protoporphyrin/coproporphyrin ferrochelatase: hmeg3_20395.
- Cob(I)yrinate a,c diamide => Adenosyl cobyrinate a,c diamide. Cob(I)yrinate a,c diamide + ATP <=> Adenosyl cobyrinate a,c diamide + Triphosphate (R05220, EC 2.5.1.17). Catalysed by cob(I)alamin adenosyltransferase: hmeg3_04820; cob(I)alamin adenosyltransferase: cobO.
- Uroporphyrinogen I => Coproporphyrinogen I. Uroporphyrinogen I <=> Coproporphyrinogen I + 4 CO2 (R04972, EC 4.1.1.37). Catalysed by uroporphyrinogen decarboxylase: hmeg3_02480.
- Protoporphyrin => Magnesium protoporphyrin. ATP + Protoporphyrin + Magnesium cation + H2O <=> ADP + Orthophosphate + Magnesium protoporphyrin + 2 H+ (R03877, EC 6.6.1.1). Catalysed by magnesium chelatase subunit D: hmeg3_12435.
- Fe2+ => Fe3+. Oxygen + 4 Fe2+ + 4 H+ <=> 4 Fe3+ + 2 H2O (R00078, EC 1.16.3.1). Catalysed by bacterioferritin: hmeg3_18250, bfr (hmeg3_19995).
- Heme => Heme O. Heme + H2O + trans,trans-Farnesyl diphosphate <=> Heme O + Diphosphate (R07411, EC 2.5.1.141). Catalysed by heme o synthase: hmeg3_03330.
- Heme O => Heme A. Heme O + H2O + 2 Acceptor <=> Heme A + 2 Reduced acceptor (R07412, EC 1.17.99.9). Catalysed by heme a synthase: hmeg3_03325.
- Cob(I)alamin => Cobamide coenzyme. ATP + Cob(I)alamin <=> Triphosphate + Cobamide coenzyme (R01492, EC 2.5.1.17). Catalysed by cob(I)alamin adenosyltransferase: hmeg3_04820; cob(I)alamin adenosyltransferase: cobO.
- Cobinamide => Adenosyl cobinamide. ATP + Cobinamide <=> Triphosphate + Adenosyl cobinamide (R07268, EC 2.5.1.17). Catalysed by cob(I)alamin adenosyltransferase: hmeg3_04820; cob(I)alamin adenosyltransferase: cobO.

## Modules complete in this genome
- Heme biosynthesis, plants and bacteria, glutamate => heme (M00121)
- Cobalamin biosynthesis, cobyrinate a,c-diamide => cobalamin (M00122)
